MapMan bin: Multi-process regulation > Programmed Cell Death (PCD) system > PCD regulatory protein (LSD/LOL)
Species: Physcomitrium patens
Database: MapMan bin assignment (PLAZA 5.0)
Identifier: 27.2.1
Parent bin: Multi-process regulation > Programmed Cell Death (PCD) system

Genes assigned to this bin (2):
- LOC112285001 (protein LSD1)
- LOC112288828 (protein LSD1)
